# Nucleotide metabolism > purines > ribonucleotide (RN) anabolism

Organism: Petunia axillaris
Source: MapMan bin assignment (PLAZA 5.0)

Nucleotide metabolism > purines > ribonucleotide (RN) anabolism > phosphoribosyldiphosphate 5-amidotransferase (3):
Peaxi162Scf00362g01152, Peaxi162Scf00538g00230, Peaxi162Scf01124g00005

Nucleotide metabolism > purines > ribonucleotide (RN) anabolism > adenylosuccinate synthase (2):
Peaxi162Scf00398g00018 Peaxi162Scf00650g00232

Nucleotide metabolism > purines > ribonucleotide (RN) anabolism > glycinamide RN synthetase (GARS) (1):
Peaxi162Scf00011g01426

Nucleotide metabolism > purines > ribonucleotide (RN) anabolism > glycinamide RN transformylase (1):
Peaxi162Scf00558g00317

Nucleotide metabolism > purines > ribonucleotide (RN) anabolism > formylglycinamidine RN synthase (2):
Peaxi162Scf00668g00439, Peaxi162Scf00685g00122

Nucleotide metabolism > purines > ribonucleotide (RN) anabolism > aminoimidazole RN synthase (3):
Peaxi162Scf00066g00524 Peaxi162Scf00591g00412 Peaxi162Scf00946g00022

Nucleotide metabolism > purines > ribonucleotide (RN) anabolism > aminoimidazole RN carboxylase (2):
Peaxi162Scf00120g00723, Peaxi162Scf00135g01116

Nucleotide metabolism > purines > ribonucleotide (RN) anabolism > N-succinyl 5-aminoimidazole-4-carboxamide RN synthase (1):
Peaxi162Scf00592g00454

Nucleotide metabolism > purines > ribonucleotide (RN) anabolism > adenylosuccinate lyase (2):
Peaxi162Scf00457g00110, Peaxi162Scf00297g01023

Nucleotide metabolism > purines > ribonucleotide (RN) anabolism > bifunctional 5-aminoimidazole-4-carboxamide RN transformylase and IMP cyclohydrolase (1):
Peaxi162Scf00199g00516

Identifier: 6.1.1
Parent bin: Nucleotide metabolism > purines
Child terms with annotated genes: Nucleotide metabolism > purines > ribonucleotide (RN) anabolism > phosphoribosyldiphosphate 5-amidotransferase (3); Nucleotide metabolism > purines > ribonucleotide (RN) anabolism > adenylosuccinate synthase (2); Nucleotide metabolism > purines > ribonucleotide (RN) anabolism > glycinamide RN synthetase (GARS) (1); Nucleotide metabolism > purines > ribonucleotide (RN) anabolism > glycinamide RN transformylase (1); Nucleotide metabolism > purines > ribonucleotide (RN) anabolism > formylglycinamidine RN synthase (2); Nucleotide metabolism > purines > ribonucleotide (RN) anabolism > aminoimidazole RN synthase (3); Nucleotide metabolism > purines > ribonucleotide (RN) anabolism > aminoimidazole RN carboxylase (2); Nucleotide metabolism > purines > ribonucleotide (RN) anabolism > N-succinyl 5-aminoimidazole-4-carboxamide RN synthase (1); Nucleotide metabolism > purines > ribonucleotide (RN) anabolism > adenylosuccinate lyase (2); Nucleotide metabolism > purines > ribonucleotide (RN) anabolism > bifunctional 5-aminoimidazole-4-carboxamide RN transformylase and IMP cyclohydrolase (1)
